Organism: Mus musculus (translated from human by orthology)

Regulation collected from pathway and interaction resources:
- Atm (Serine-protein kinase ATM) acts on [this gene product] [SPIKE; PMID 17525332]

Target: B230219D22Rik
Identifier: Q80X32
Protein name: UPF0461 protein C5orf24 homolog